Pathway: Vitamin B6 metabolism - Paracoccus saliphilus
KEGG pathway psap00750
Organism: Paracoccus saliphilus (Prokaryotes > Bacteria > Alphaproteobacteria > Paracoccus)
Projected from a reference pathway through KEGG orthologs, so not all of it need apply to this organism.
Class: Metabolism > Metabolism of cofactors and vitamins

Pyridoxal phosphate biosynthesis, erythrose-4P => pyridoxal-P (module M00124, partly present)
Step 1: D-Erythrose 4-phosphate <=> 4-Phospho-D-erythronate. Reaction R01825. No gene is listed for this step.
Step 2: 4-Phospho-D-erythronate <=> 2-Oxo-3-hydroxy-4-phosphobutanoate. Reaction R04210. No gene is listed for this step.
Step 3: 2-Oxo-3-hydroxy-4-phosphobutanoate <=> O-Phospho-4-hydroxy-L-threonine. O-Phospho-4-hydroxy-L-threonine + 2-Oxoglutarate <=> 2-Oxo-3-hydroxy-4-phosphobutanoate + L-Glutamate (R05085, EC 2.6.1.52). Catalysed by phosphoserine aminotransferase: JHX88_01565.
Step 4: O-Phospho-4-hydroxy-L-threonine => 2-Amino-3-oxo-4-phosphonooxybutyrate. O-Phospho-4-hydroxy-L-threonine + NAD+ <=> 2-Amino-3-oxo-4-phosphonooxybutyrate + NADH + H+ (R05681, EC 1.1.1.262). Catalysed by 4-hydroxythreonine-4-phosphate dehydrogenase: JHX88_04185, pdxA (JHX88_07105).
Step 5: 2-Amino-3-oxo-4-phosphonooxybutyrate => 3-Amino-2-oxopropyl phosphate. 2-Amino-3-oxo-4-phosphonooxybutyrate <=> 3-Amino-2-oxopropyl phosphate + CO2 (R07406, EC 1.1.1.262). Catalysed by 4-hydroxythreonine-4-phosphate dehydrogenase: JHX88_04185, pdxA.
Step 6: 3-Amino-2-oxopropyl phosphate => Pyridoxine phosphate. 3-Amino-2-oxopropyl phosphate + 1-Deoxy-D-xylulose 5-phosphate <=> Pyridoxine phosphate + Orthophosphate + 2 H2O (R05838, EC 2.6.99.2). Catalysed by pyridoxine 5-phosphate synthase: JHX88_05775.
Step 7: Pyridoxine phosphate => Pyridoxal phosphate. Pyridoxine phosphate + Oxygen <=> Hydrogen peroxide + Pyridoxal phosphate (R00278, EC 1.4.3.5). Catalysed by pyridoxamine 5'-phosphate oxidase: pdxH (JHX88_05220).

Further reactions
O-Phospho-4-hydroxy-L-threonine => 4-Hydroxy-L-threonine. O-Phospho-4-hydroxy-L-threonine + H2O <=> 4-Hydroxy-L-threonine + Orthophosphate (R05086, EC 4.2.3.1). Catalysed by threonine synthase: JHX88_16615.
Pyridoxal => Pyridoxal phosphate. ATP + Pyridoxal <=> ADP + Pyridoxal phosphate (R00174, EC 2.7.1.35). Catalysed by pyridoxine kinase: pdxY (JHX88_05530).
Pyridoxine <=> Pyridoxal. Pyridoxine + Oxygen <=> Pyridoxal + Hydrogen peroxide (R01711, EC 1.4.3.5). Catalysed by pyridoxamine 5'-phosphate oxidase: pdxH.
Pyridoxine => Pyridoxine phosphate. ATP + Pyridoxine <=> ADP + Pyridoxine phosphate (R01909, EC 2.7.1.35). Catalysed by pyridoxine kinase: pdxY.
Pyridoxamine phosphate => Pyridoxal phosphate. Pyridoxamine phosphate + H2O + Oxygen <=> Pyridoxal phosphate + Ammonia + Hydrogen peroxide (R00277, EC 1.4.3.5). Catalysed by pyridoxamine 5'-phosphate oxidase: pdxH.
Pyridoxamine <=> Pyridoxal. Pyridoxamine + H2O + Oxygen <=> Pyridoxal + Ammonia + Hydrogen peroxide (R01710, EC 1.4.3.5). Catalysed by pyridoxamine 5'-phosphate oxidase: pdxH.
Pyridoxamine => Pyridoxamine phosphate. ATP + Pyridoxamine <=> ADP + Pyridoxamine phosphate (R02493, EC 2.7.1.35). Catalysed by pyridoxine kinase: pdxY.
